Carbohydrate-active enzymes of one genome, by CAZy family (locus or protein name [GenBank protein]).
Glycoside Hydrolases (GH) in 2 proteins; GlycosylTransferases (GT) in 28 proteins; Carbohydrate Esterases (CE) in 1 proteins; Carbohydrate-Binding Modules (CBM) in 1 proteins

GH23+CBM50 (1): HPELS_08200 [AFF21145.1]
GH33 (1): HPELS_03670 [AFF20280.1]
GT2 (1): HPELS_00535 [AFF19686.1]
GT4 (1): HPELS_01525 [AFF19872.1]
GT8 (7): HPELS_01150 [AFF19807.1]; HPELS_00810 [AFF19741.1]; HPELS_07255 [AFF20966.1]; HPELS_02100 [AFF19980.1]; HPELS_01155 [AFF19808.1]; HPELS_05730 (fragment) [AFF20670.1]; HPELS_05735 (fragment) [AFF20671.1]
GT9 (4): HPELS_04465 [AFF20429.1]; HPELS_05350 [AFF20600.1]; HPELS_06190 [AFF20758.1]; HPELS_06665 [AFF20853.1]
GT10 (2): HPELS_01320 (fragment) [AFF19835.1]; HPELS_03280 [AFF20202.1]
GT19 (1): HPELS_02195 [AFF19999.1]
GT25 (4): HPELS_02385 [AFF20037.1]; HPELS_03470 [AFF20240.1]; HPELS_02490 [AFF20058.1]; HPELS_03465 (fragment) [AFF20239.1]
GT28 (1): HPELS_05990 (MurG) [AFF20718.1]
GT30 (1): HPELS_01715 [AFF19908.1]
GT51 (1): HPELS_03580 [AFF20262.1]
GT82 (1): HPELS_05680 (fragment) [AFF20660.1]
GT119 (2): HPELS_02815 [AFF20115.1]; HPELS_08140 [AFF21133.1]
GT121 (1): HPELS_04700 [AFF20476.1]
GTnc (1): HPELS_05115 (fragment) [AFF20553.1]
CE11 (1): HPELS_04775 (LpxC) [AFF20491.1]

Name of this entry: Helicobacter pylori ELS37.